EMBL GEMs Bacillus coagulans DSM 1 ATCC 7050: Nitrogen metabolism
Organism: Bacillus coagulans DSM 1 ATCC 7050
3 reactions and 1 gene.
The model file names no subsystems; reactions are grouped by the subsystem or pathway that their identifiers have in BiGG, VMH, KEGG or MetaCyc, so a group may be only a fragment of its pathway.

1. Nitrate reductase (Ubiquinol-8)
   Ubiquinol-8 [cytosol] + Nitrate [periplasm] → Ubiquinone-8 [cytosol] + H2O [periplasm] + Nitrite [periplasm]

2. Nitric oxide dioxygenase, EC 1.14.12.17
   NADH + 2 Nitric oxide + 2 O2 → H+ + NAD+ + 2 Nitrate  (cytosol)
   Genes: hmpA

3. Nitric oxide dioxygenase, EC 1.14.12.17
   NADPH + 2 Nitric oxide + 2 O2 → H+ + NADP+ + 2 Nitrate  (cytosol)
   Genes: hmpA